Organism: Aspergillus phoenicis ATCC 13157. Proteins placed by automatic annotation (unreviewed entries).

Sub-pathway: (R)-mevalonate from acetyl-CoA
Step 3 of 3: hydroxymethylglutaryl-CoA reductase (NADPH) (EC 1.1.1.34). Genes: M752DRAFT_280144 (A0A370P4K0), M752DRAFT_133230 (A0A370PSI0)
  (R)-mevalonate + 2 NADP(+) + CoA = (3S)-3-hydroxy-3-methylglutaryl-CoA + 2 NADPH + 2 H(+) [RHEA:15989]

Pathway: (R)-mevalonate biosynthesis (metabolic intermediate biosynthesis) in Aspergillus phoenicis ATCC 13157.
